Polyketide sugar unit biosynthesis - Leptogranulimonas caecicola
KEGG pathway lcal00523
Organism: Leptogranulimonas caecicola (Prokaryotes > Bacteria > Actinomycetota > Leptogranulimonas)
Genes are placed on KEGG's reference pathway by orthology. The organism may not use every step.
Class: Metabolism > Metabolism of terpenoids and polyketides

dTDP-L-Rha biosynthesis, Glc-1P => dTDP-L-Rha (module M00793, complete in this genome):
(1) D-Glucose 1-phosphate => dTDP-glucose. dTTP + D-Glucose 1-phosphate <=> Diphosphate + dTDP-glucose (R02328, EC 2.7.7.24). Catalysed by glucose-1-phosphate thymidylyltransferase: rmlA_1 (ATTO_10800), rmlA_2 (ATTO_16670).
(2) dTDP-glucose => dTDP-4-oxo-6-deoxy-D-glucose. dTDP-glucose <=> dTDP-4-oxo-6-deoxy-D-glucose + H2O (R06513, EC 4.2.1.46). Catalysed by dTDP-glucose 4,6-dehydratase: spsJ (ATTO_16680).
(3) dTDP-4-oxo-6-deoxy-D-glucose <=> dTDP-4-dehydro-beta-L-rhamnose (R06514, EC 5.1.3.13). Catalysed by dTDP-4-dehydrorhamnose 3,5-epimerase: ATTO_16700.
(4) dTDP-4-dehydro-beta-L-rhamnose => dTDP-L-rhamnose. dTDP-L-rhamnose + NADP+ <=> dTDP-4-dehydro-beta-L-rhamnose + NADPH + H+ (R02777, EC 1.1.1.133). Catalysed by dTDP-4-dehydrorhamnose reductase: ATTO_16690.

Compounds on the reference map, across all species:
D-Glucose 1-phosphate; dTDP-4-dehydro-beta-L-rhamnose; dTDP-glucose; dTDP-6-deoxy-beta-L-talose; dTDP-L-rhamnose; dTDP-4-amino-4,6-dideoxy-D-glucose; dTDP-D-glucuronate; dTDP-3,4-dioxo-2,6-dideoxy-D-glucose; dTDP-D-fucose; dTDP-4-dimethylamino-4,6-dideoxy-5-C-methyl-D-allose; dTDP-4-oxo-5-C-methyl-L-rhamnose; dTDP-4-amino-4,6-dideoxy-5-C-methyl-D-allose; dTDP-4-oxo-6-deoxy-D-glucose; dTDP-3-oxo-6-deoxy-D-glucose; dTDP-3-oxo-4,6-dideoxy-D-glucose; dTDP-3-amino-3,4,6-trideoxy-D-glucose; dTDP-D-desosamine; dTDP-6-deoxy-D-allose; dTDP-3-methyl-4-oxo-2,6-dideoxy-L-allose; dTDP-L-mycarose; Maltol; dTDP-L-megosamine; dTDP-L-olivose; dTDP-L-oleandrose; dTDP-4-oxo-2,6-dideoxy-D-glucose; dTDP-3-amino-3,6-dideoxy-D-glucose; dTDP-4-oxo-6-deoxy-D-allose; dTDP-4-oxo-2,6-dideoxy-L-mannose; dTDP-4-oxo-2,6-dideoxy-D-allose; dTDP-D-mycaminose; dTDP-3-amino-2,3,6-trideoxy-4-keto-D-glucose; dTDP-5-dimethyl-L-lyxose; dTDP-3-oxo-2,6-dideoxy-D-glucose; dTDP-2,6-dideoxy-D-kanosamine; dTDP-D-angolosamine; dTDP-4-oxo-2,3,6-trideoxy-D-glucose; dTDP-4-amino-2,3,4,6-tetradeoxy-D-glucose; dTDP-D-forosamine; dTDP-3-methyl-4-oxo-2,6-dideoxy-D-glucose; dTDP-3-amino-3,6-dideoxy-alpha-D-galactopyranose; dTDP-3-dimethylamino-3,6-dideoxy-alpha-D-galactopyranose; dTDP-3-dehydro-6-deoxy-alpha-D-galactopyranose; dTDP-3-acetamido-3,6-dideoxy-alpha-D-galactopyranose; dTDP-alpha-D-fucofuranose; dTDP-3-O-methyl-4-oxo-2,6-dideoxy-L-mannose; dTDP-3-N,N-dimethylamino-2,3,6-trideoxy-4-keto-D-glucose; dTDP-3-N,N-dimethylamino-4-oxo-2,3,6-trideoxy-L-allose; dTDP-4-hydroxyamino-4,6-dideoxy-alpha-D-glucose; dTDP-4-deoxy-4-thio-alpha-D-digitoxose; dTDP-3-O-methyl-beta-L-rhamnose; dTDP-4-oxo-alpha-D-xylose; dTDP-4-oxo-2-deoxy-alpha-D-pentos-2-ene; dTDP-4-oxo-2-deoxy-beta-L-xylose; dTDP-4-amino-2,4-dideoxy-beta-L-xylose; dTDP-4-methylamino-2,4-dideoxy-beta-L-xylose; dTDP-4-ethylamino-3-O-methyl-2,4-dideoxy-L-threo-pentopyranose; dTDP-3-methyl-4-oxo-alpha-D-ribopyranose; dTDP-madurosamine

Modules complete in this genome:
  dTDP-L-Rha biosynthesis, Glc-1P => dTDP-L-Rha (M00793)

Related pathways:
  Novobiocin biosynthesis; Amino sugar and nucleotide sugar metabolism; Streptomycin biosynthesis
